Pathway: RNA polymerase - Vibrio atlanticus
KEGG pathway vsp03020
Organism: Vibrio atlanticus (Prokaryotes > Bacteria > other Gammaproteobacteria > Vibrio)
Derived from the reference map by orthology, which does not show that the pathway is active here.
Class: Genetic Information Processing > Transcription

[Genes]
  VS_2963: DNA-directed RNA polymerase beta chain [K03043; EC 2.7.7.6]
  VS_2962: DNA-directed RNA polymerase beta' chain [K03046; EC 2.7.7.6]
  VS_2807: DNA-directed RNA polymerase, alpha subunit [K03040; EC 2.7.7.6]
  VS_0160: DNA-directed RNA polymerase omega chain [K03060; EC 2.7.7.6]
